# RNA processing > pre-RNA splicing > U2-type-intron-specific major spliceosome > U1 small nuclear ribonucleoprotein particle (snRNP) > protein factor (U1C)

Organism: Arabidopsis thaliana
Source: MapMan bin assignment (MapMan store resource 532)

Genes assigned to this bin (1):
- AT4G03120 (C2H2 and C2HC zinc fingers superfamily protein)

Identifier: 16.1.1.1.3
Parent bin: RNA processing > pre-RNA splicing > U2-type-intron-specific major spliceosome > U1 small nuclear ribonucleoprotein particle (snRNP)
